Organism: Aspergillus bombycis. Proteins placed by automatic annotation (unreviewed entries).

Sub-pathway: protoheme from protoporphyrin-IX
Step 1 of 1: protoporphyrin ferrochelatase (EC 4.98.1.1). Genes: ABOM_009593 (A0A1F7ZT13)
  heme b + 2 H(+) = protoporphyrin IX + Fe(2+) [RHEA:22584]

Pathway: protoheme biosynthesis (porphyrin-containing compound metabolism) in Aspergillus bombycis.
